DUMP biosynthesis in Flavobacterium fryxellicola

Class: Pyrimidine metabolism. Proteins placed by automatic annotation (unreviewed entries).

Sub-pathway: dUMP from dCTP (dUTP route)
Step 2 of 2: dUTP diphosphatase (EC 3.6.1.23). Genes: dut (FBFR_01235, A0A162PDQ5)
  dUTP + H2O = dUMP + diphosphate + H(+) [RHEA:10248]
